Nucleotide excision repair - Microcystis sp. MC19
KEGG pathway miq03420
Organism: Microcystis sp. MC19 (Prokaryotes > Bacteria > Cyanobacteriota > Microcystis)
Derived from the reference map by orthology, which does not show that the pathway is active here.
Only part of this genome's gene assignments is listed here.
Class: Genetic Information Processing > Replication and repair

Nucleotide excision repair (NER) is a mechanism to recognize and repair bulky DNA damage caused by compounds, environmental carcinogens, and exposure to UV-light. In humans hereditary defects in the NER pathway are linked to at least three diseases: xeroderma pigmentosum (XP), Cockayne syndrome (CS), and trichothiodystrophy (TTD). The repair of damaged DNA involves at least 30 polypeptides within two different sub-pathways of NER known as transcription-coupled repair (TCR-NER) and global genome repair (GGR-NER). TCR refers to the expedited repair of lesions located in the actively transcribed strand of genes by RNA polymerase II (RNAP II). In GGR-NER the first step of damage recognition involves XPC-hHR23B complex together with XPE complex (in prokaryotes, uvrAB complex). The following steps of GGR-NER and TCR-NER are similar.

Genes:
ligA (B5D77_03635): DNA ligase (NAD+) [K01972; EC 6.5.1.2]
B5D77_01250: DNA helicase UvrD [K03657; EC 5.6.2.4]
